Cytoskeleton organisation > microfilament network > actin polymerisation > Arp2/3 actin polymerization initiation complex > component ArpC1
Trifolium pratense, MapMan bin assignment (PLAZA 5.0)

Identifier: 20.2.2.1.3
Parent bin: Cytoskeleton organisation > microfilament network > actin polymerisation > Arp2/3 actin polymerization initiation complex

Genes assigned to this bin (1):
- TPR.G13543
